L-homocysteine biosynthesis in Prosthecobacter debontii

Class: Amino-acid biosynthesis. Proteins placed by automatic annotation (unreviewed entries).

Sub-pathway: L-homocysteine from S-adenosyl-L-homocysteine
Step 1 of 1: adenosylhomocysteinase (EC 3.13.2.1). Genes: ahcY (SAMN02745166_03103, A0A1T4YEQ6)
  S-adenosyl-L-homocysteine + H2O = L-homocysteine + adenosine [RHEA:21708]
